Organism: Paracoccus alkenifer. Proteins placed by automatic annotation (unreviewed entries).

Sub-pathway: glutathione from L-cysteine and L-glutamate
Step 2 of 2: glutathione synthase (EC 6.3.2.3). Genes: gshB (SAMN04488075_0608, A0A1H6JY59)
  gamma-L-glutamyl-L-cysteine + glycine + ATP = glutathione + ADP + phosphate + H(+) [RHEA:13557]

Pathway: glutathione biosynthesis (sulfur metabolism) in Paracoccus alkenifer.
